A KEGG organism pathway
Organism: Monoglobus pectinilyticus (Prokaryotes > Bacteria > Clostridia > Monoglobus)
Projected from a reference pathway through KEGG orthologs, so not all of it need apply to this organism.
Only part of this genome's gene assignments is listed here.

Reaction sequence 1 (genes listed for only part of it):
1) D-Glucose 1-phosphate => UDP-glucose. UTP + D-Glucose 1-phosphate <=> Diphosphate + UDP-glucose (R00289, EC 2.7.7.9). Catalysed by UTP--glucose-1-phosphate uridylyltransferase: B9O19_01252.
2) UDP-glucose => Amylose. Reaction R00292.
3) From the substrate of step 1: D-Glucose 1-phosphate => ADP-glucose. ATP + D-Glucose 1-phosphate <=> Diphosphate + ADP-glucose (R00948, EC 2.7.7.27). Catalysed by glucose-1-phosphate adenylyltransferase: B9O19_01044, B9O19_01045.
4) ADP-glucose => Amylose. ADP-glucose + Amylose <=> ADP + Amylose (R02421, EC 2.4.1.21). Catalysed by starch synthase: B9O19_01046.
5) Amylose <=> Starch (R02110, EC 2.4.1.18). Catalysed by 1,4-alpha-glucan branching enzyme: B9O19_01043, B9O19_01731.

Reaction sequence 2:
1) Starch => D-Glucose 1-phosphate. Starch + Orthophosphate <=> Amylose + D-Glucose 1-phosphate (R02111, EC 2.4.1.1). Catalysed by glycogen phosphorylase: B9O19_01596; 4-alpha-glucanotransferase: B9O19_00060.
2) D-Glucose 1-phosphate <=> D-Glucose 6-phosphate (R08639, EC 5.4.2.2). Catalysed by phosphoglucomutase: B9O19_01556.

Further reactions:
- D-Glucose => D-Glucose 6-phosphate. ATP + D-Glucose <=> ADP + D-Glucose 6-phosphate (R00299, EC 2.7.1.2). Catalysed by glucokinase: B9O19_01296.
- D-Glucose 6-phosphate <=> D-Fructose 6-phosphate (R00771, EC 5.3.1.9). Catalysed by glucose-6-phosphate isomerase: B9O19_00362.
- Cellobiose => D-Glucose. Cellobiose + H2O <=> 2 D-Glucose (R00306, EC 3.2.1.21). Catalysed by beta-glucosidase: B9O19_00681, B9O19_01543.
- Cellodextrin => Cellobiose + D-Glucose. Cellodextrin + (n-2) H2O <=> (n-2) D-Glucose + Cellobiose (R02887, EC 3.2.1.21). Catalysed by beta-glucosidase: B9O19_00681, B9O19_01543.
- Starch <=> Dextrin + Maltose (R02112, EC 3.2.1.1). Catalysed by alpha-amylase: B9O19_02192.
- Maltose => D-Glucose. Maltose + H2O <=> 2 D-Glucose (R00028, EC 3.2.1.20). Catalysed by alpha-glucosidase: B9O19_00053.
- Maltose => D-Glucose + Amylose. Amylose + n D-Glucose <=> n Maltose (R05196, EC 2.4.1.25). Catalysed by 4-alpha-glucanotransferase: B9O19_00060.
- Maltodextrin => Maltose. Maltodextrin + H2O <=> Maltose (R11262, EC 3.2.1.1). Catalysed by alpha-amylase: B9O19_02192.
- Sucrose => D-Glucose + D-Fructose. Sucrose + H2O <=> D-Fructose + D-Glucose (R00801, EC 3.2.1.20). Catalysed by alpha-glucosidase: B9O19_00053.
- beta-D-Glucoside => D-Glucose. beta-D-Glucoside + H2O <=> D-Glucose + ROH (R03527, EC 3.2.1.21). Catalysed by beta-glucosidase: B9O19_00681, B9O19_01543.

Name of this pathway: Starch and sucrose metabolism - Monoglobus pectinilyticus
KEGG pathway mpec00500
Class: Metabolism > Carbohydrate metabolism

Modules complete in this genome:
- Glycogen biosynthesis, glucose-1P => glycogen/starch (M00854)
